Organism: Arthrobacter alpinus. Proteins placed by automatic annotation (unreviewed entries).

Sub-pathway: D-glyceraldehyde 3-phosphate and glycerone phosphate from D-glucose
Step 3 of 4: 6-phosphofructokinase (EC 2.7.1.11). Genes: pfkA (AOC05_12945, A0A0M4RQM7)
  beta-D-fructose 6-phosphate + ATP = beta-D-fructose 1,6-bisphosphate + ADP + H(+) [RHEA:16109]
Step 4 of 4: fructose-bisphosphate aldolase (EC 4.1.2.13). Genes: AOC05_08180 (A0A0M4QQJ3), AOC05_16840 (A0A0M4QYT0)
  beta-D-fructose 1,6-bisphosphate = D-glyceraldehyde 3-phosphate + dihydroxyacetone phosphate [RHEA:14729]

Sub-pathway: D-glyceraldehyde 3-phosphate from glycerone phosphate
Step 1 of 1: triose-phosphate isomerase (EC 5.3.1.1). Genes: tpiA (AOC05_06585, A0A0M5LX89)
  D-glyceraldehyde 3-phosphate = dihydroxyacetone phosphate [RHEA:18585]

Sub-pathway: pyruvate from D-glyceraldehyde 3-phosphate
Step 2 of 5: phosphoglycerate kinase (EC 2.7.2.3). Genes: pgk (AOC05_06580, A0A0M4QW55)
  (2R)-3-phosphoglycerate + ATP = (2R)-3-phospho-glyceroyl phosphate + ADP [RHEA:14801]
Step 3 of 5: phosphoglycerate mutase (2,3-diphosphoglycerate-dependent) (EC 5.4.2.11); phosphoglycerate mutase (2,3-diphosphoglycerate-independent) (EC 5.4.2.12). Genes: gpmA (AOC05_00010, A0A0M3UFJ8)
  (2R)-2-phosphoglycerate = (2R)-3-phosphoglycerate [RHEA:15901]
Step 4 of 5: phosphopyruvate hydratase (EC 4.2.1.11). Genes: eno (AOC05_02365, A0A0M4RMT4)
  (2R)-2-phosphoglycerate = phosphoenolpyruvate + H2O [RHEA:10164]
Step 5 of 5: pyruvate kinase (EC 2.7.1.40). Genes: AOC05_05595 (A0A0M3UG05)
  pyruvate + ATP = phosphoenolpyruvate + ADP + H(+) [RHEA:18157]

Pathway: glycolysis (carbohydrate degradation) in Arthrobacter alpinus.
